Glycolysis/gluconeogenesis in Barnesiella intestinihominis ERR1204051
Subsystem of AGORA2 Barnesiella intestinihominis ERR1204051, a genome-scale metabolic model of Barnesiella intestinihominis ERR1204051, version 2.01. It holds 22 reactions and 23 genes.

- Acetaldehyde + H2O + NAD+ => Acetate + 2 H+ + NADH in the cytosol. Aldehyde Dehydrogenase (Acetaldehyde, NAD) (EC 1.2.1.3, 1.2.1.5), encoded by ERR1204051.contigs.RAST.CDS.2857.
- D-Glycerate 2-phosphate <=> H2O + Phosphoenolpyruvate in the cytosol. Enolase (EC 4.2.1.11), encoded by ERR1204051.contigs.RAST.CDS.292.
- ADP + H+ + Phosphoenolpyruvate => ATP + Pyruvate in the cytosol. Pyruvate Kinase (EC 2.7.1.40), encoded by ERR1204051.contigs.RAST.CDS.1378.
- ATP + phosphate + Pyruvate => AMP + H+ + Phosphoenolpyruvate + Diphosphate in the cytosol. Pyruvate,phosphate dikinase. (EC 2.7.9.1), encoded by ERR1204051.contigs.RAST.CDS.2789.
- ATP + H2O + Pyruvate => AMP + 2 H+ + Phosphoenolpyruvate + phosphate in the cytosol. phosphoenolpyruvate synthase (EC 2.7.9.2), encoded by ERR1204051.contigs.RAST.CDS.2299.
- beta D-glucose <=> D-glucose in the cytosol. aldose 1-epimerase (glucose), reversible (EC 5.1.3.3), encoded by ERR1204051.contigs.RAST.CDS.2703 or ERR1204051.contigs.RAST.CDS.1609.
- ATP + D-glucose => ADP + D-Glucose 6-phosphate + H+ in the cytosol. Hexokinase (D-Glucose:ATP) (EC 2.7.1.1, 2.7.1.2), encoded by ERR1204051.contigs.RAST.CDS.2025 or ERR1204051.contigs.RAST.CDS.990.
- D-Glucose 6-phosphate <=> beta-D-glucose 6-phosphate in the cytosol. alpha-D-Glucose 6-phosphate ketol-isomerase (EC 5.3.1.9), encoded by ERR1204051.contigs.RAST.CDS.992 or ERR1204051.contigs.RAST.CDS.440.
- beta-D-glucose 6-phosphate <=> D-Fructose 6-phosphate in the cytosol. beta-D-Glucose 6-phosphate ketol-isomerase (EC 5.3.1.9), encoded by ERR1204051.contigs.RAST.CDS.440 or ERR1204051.contigs.RAST.CDS.992.
- ATP + D-Fructose 6-phosphate => ADP + D-Fructose 1,6-bisphosphate + H+ in the cytosol. Phosphofructokinase (EC 2.7.1.11), encoded by ERR1204051.contigs.RAST.CDS.189.
- D-Fructose 1,6-bisphosphate <=> Dihydroxyacetone phosphate + Glyceraldehyde 3-phosphate in the cytosol. Fructose-Bisphosphate Aldolase (EC 4.1.2.13), encoded by ERR1204051.contigs.RAST.CDS.2537 or ERR1204051.contigs.RAST.CDS.1536.
- Dihydroxyacetone phosphate <=> Glyceraldehyde 3-phosphate in the cytosol. Triose-Phosphate Isomerase (EC 5.3.1.1), encoded by ERR1204051.contigs.RAST.CDS.2231 or ERR1204051.contigs.RAST.CDS.2230.
- Glyceraldehyde 3-phosphate + NAD+ + phosphate <=> 3-Phospho-D-glyceroyl phosphate + H+ + NADH in the cytosol. Glyceraldehyde-3-Phosphate Dehydrogenase (EC 1.2.1.12, 1.2.1.59), encoded by ERR1204051.contigs.RAST.CDS.624.
- 3-Phospho-D-glycerate + ATP <=> 3-Phospho-D-glyceroyl phosphate + ADP in the cytosol. Phosphoglycerate Kinase (EC 2.7.2.3), encoded by ERR1204051.contigs.RAST.CDS.212.
- D-Glucose 6-phosphate <=> D-Fructose 6-phosphate in the cytosol. Glucose-6-Phosphate Isomerase (EC 5.3.1.9), encoded by ERR1204051.contigs.RAST.CDS.440 or ERR1204051.contigs.RAST.CDS.992.
- beta D-Glucose 1-phosphate <=> beta-D-glucose 6-phosphate in the cytosol. phosphoglucomutase (EC 5.4.2.2), encoded by ERR1204051.contigs.RAST.CDS.48.
- D-Glucose 1-phosphate <=> D-Glucose 6-phosphate in the cytosol. Phosphoglucomutase (EC 5.4.2.2, 5.4.2.5, 5.4.2.8), encoded by ERR1204051.contigs.RAST.CDS.2084.
- ATP + beta D-glucose => ADP + beta-D-glucose 6-phosphate + H+ in the cytosol. ATPD-glucose 6-phosphotransferase (EC 2.7.1.1), encoded by ERR1204051.contigs.RAST.CDS.2025 or ERR1204051.contigs.RAST.CDS.990.
- dihydrolipoamide + NAD+ => H+ + lipoamide + NADH in the cytosol. pyruvate dehydrogenase (dihydrolipoamide dehydrogenase) (EC 1.8.1.4), encoded by ERR1204051.contigs.RAST.CDS.226.
- ATP + D-Tagatose 6-phosphate => ADP + H+ + D-Tagatose 1,6-biphosphate in the cytosol. Phosphofructokinase (EC 2.7.1.11), encoded by ERR1204051.contigs.RAST.CDS.189.
- D-Glycerate 2-phosphate <=> 3-Phospho-D-glycerate in the cytosol. Phosphoglycerate Mutase (EC 5.4.2.1, 5.4.2.11, 5.4.2.12), encoded by ERR1204051.contigs.RAST.CDS.111 or ERR1204051.contigs.RAST.CDS.822.
- D-Glyceraldehyde + H2O + NAD+ <=> D-glycerate + 2 H+ + NADH in the cytosol. D-Glyceraldehyde:NAD+ Oxidoreductase Ec:1.2.1.3, encoded by ERR1204051.contigs.RAST.CDS.2857.

Genes: ERR1204051.contigs.RAST.CDS.2857, ERR1204051.contigs.RAST.CDS.292, ERR1204051.contigs.RAST.CDS.2537, ERR1204051.contigs.RAST.CDS.1536, ERR1204051.contigs.RAST.CDS.992, ERR1204051.contigs.RAST.CDS.440, ERR1204051.contigs.RAST.CDS.2703, ERR1204051.contigs.RAST.CDS.1609, ERR1204051.contigs.RAST.CDS.624, ERR1204051.contigs.RAST.CDS.2025, ERR1204051.contigs.RAST.CDS.990, ERR1204051.contigs.RAST.CDS.226, ERR1204051.contigs.RAST.CDS.189, ERR1204051.contigs.RAST.CDS.212, ERR1204051.contigs.RAST.CDS.111, ERR1204051.contigs.RAST.CDS.822, ERR1204051.contigs.RAST.CDS.2084, ERR1204051.contigs.RAST.CDS.48, ERR1204051.contigs.RAST.CDS.2789, ERR1204051.contigs.RAST.CDS.2299, ERR1204051.contigs.RAST.CDS.1378, ERR1204051.contigs.RAST.CDS.2231, ERR1204051.contigs.RAST.CDS.2230